Carbohydrate-active enzymes of one genome, by CAZy family (locus or protein name [GenBank protein]).
Glycoside Hydrolases (GH) in 42 proteins; GlycosylTransferases (GT) in 25 proteins; Polysaccharide Lyases (PL) in 1 proteins; Carbohydrate Esterases (CE) in 1 proteins; Carbohydrate-Binding Modules (CBM) in 4 proteins

GH2
  BLI009_01385 [QSP97852.1]
GH3
  BLI009_10440 [QSP97379.1]
  BLI009_05630 [QSP98540.1]
GH5
  BLI009_05620 [QSP98538.1]
  BLI009_01620 [QSP97892.1]
GH13
  BLI009_03100 [QSP98141.1]
  BLI009_09220 [QSP97177.1]
  BLI009_03155 [QSP98151.1]
  BLI009_03895 [QSP98275.1]
  BLI009_02065 [QSP97961.1]
GH18
  BLI009_02135 [QSP97975.1]
GH20
  BLI009_01510 [QSP97873.1]
  BLI009_06160 [QSP96675.1]
GH29
  BLI009_04650 [QSP98396.1]
  BLI009_01395 [QSP97854.1]
GH32
  BLI009_11485 [QSP97566.1]
  BLI009_06455 [QSP96730.1]
GH33
  BLI009_05750 [QSP98560.1]
  BLI009_01455 [QSP97866.1]
GH36
  BLI009_02095 [QSP97967.1]
GH38
  BLI009_06875 [QSP96796.1]
  BLI009_06880 [QSP96797.1]
GH42
  BLI009_11225 [QSP97520.1]
  BLI009_00330 [QSP98573.1]
  BLI009_01850 [QSP97928.1]
GH43
  BLI009_01825 [QSP97924.1]
GH51
  BLI009_11090 [QSP98720.1]
GH77
  BLI009_00920 (MalQ) [QSP97774.1]
  BLI009_03165 (MalQ) [QSP98153.1]
GH95
  BLI009_01390 [QSP97853.1]
GH112
  BLI009_00555 (GnpA) [QSP97709.1]
GH123
  BLI009_02160 [QSP97980.1]
GH125
  BLI009_06915 [QSP96804.1]
GH129
  BLI009_08825 [QSP97107.1]
GH151
  BLI009_04220 [QSP98323.1]
GH172
  BLI009_02630 [QSP98596.1]
GH184
  BLI009_09125 [QSP97160.1]
GHnc
  BLI009_11600 [QSP97587.1]
  BLI009_09740 [QSP98699.1]
GT2
  BLI009_03665 [QSP98236.1]
  BLI009_00255 [QSP97654.1]
  BLI009_00285 [QSP97660.1]
  BLI009_05200 [QSP98472.1]
  BLI009_01715 [QSP97907.1]
  BLI009_02875 (fragment) [QSP98601.1]
  BLI009_02215 [QSP97991.1]
  BLI009_01690 [QSP97902.1]
  BLI009_01705 [QSP97905.1]
  BLI009_05190 [QSP98470.1]
  BLI009_06120 [QSP96667.1]
  BLI009_01680 [QSP97900.1]
  BLI009_00260 [QSP97655.1]
GT4
  BLI009_05650 (PelF) [QSP98544.1]
  BLI009_10850 [QSP97453.1]
  BLI009_08815 (GlgA) [QSP97105.1]
GT14
  BLI009_00270 [QSP97657.1]
GT28
  BLI009_06795 [QSP96785.1]
GT35
  BLI009_02770 [QSP98082.1]
GT51
  BLI009_11545 [QSP97577.1]
GT111
  BLI009_00280 [QSP97659.1]
GT119
  BLI009_06790 (FtsW) [QSP96784.1]
  BLI009_02820 [QSP98091.1]
GT122
  BLI009_00265 [QSP97656.1]
GTnc
  BLI009_10325 [QSP97359.1]
PL27
  BLI009_04385 [QSP98351.1]
CE9
  BLI009_06945 [QSP96810.1]
CBM48+GH13
  BLI009_10285 (GlgB) [QSP97352.1]
  BLI009_00905 (GlgX) [QSP97771.1]
  BLI009_09675 (GlgX) [QSP98698.1]
CBM50
  BLI009_06730 [QSP98657.1]

Name of this entry: Bifidobacterium longum subsp. infantis JCM 7009.